One subsystem of AGORA2 Roseburia faecis ERR1022321, a genome-scale metabolic model of Roseburia faecis ERR1022321, version 2.01: 3 reactions and 5 genes.

1. AMP,sulfite:(FAD) oxidoreductase, EC 1.8.99.2
   AMP + FAD + 2 H+ + Sulfite <-> 5-adenylyl sulfate(2-) + FADH2  (cytosol)
   Genes: ERR1022321.contigs.RAST.CDS.530 and ERR1022321.contigs.RAST.CDS.529

2. Sulfate adenyltransferase, EC 2.7.7.4
   ATP + GTP + H2O + sulfate -> 5-adenylyl sulfate(2-) + GDP + phosphate + Diphosphate  (cytosol)
   Genes: ERR1022321.contigs.RAST.CDS.531 and ERR1022321.contigs.RAST.CDS.532

3. Thioredoxin reductase (EC 1.8.1.9)
   H+ + NADPH + Oxidized thioredoxin <-> NADP+ + Reduced thioredoxin  (cytosol)
   Genes: ERR1022321.contigs.RAST.CDS.543

Genes: ERR1022321.contigs.RAST.CDS.530, ERR1022321.contigs.RAST.CDS.529, ERR1022321.contigs.RAST.CDS.531, ERR1022321.contigs.RAST.CDS.532, ERR1022321.contigs.RAST.CDS.543

Subsystem: Sulfur metabolism